MapMan bin: Photosynthesis > photophosphorylation > chlororespiration > NADH dehydrogenase-like (NDH) complex > subcomplex A > component NdhJ
Species: Chenopodium quinoa
Database: MapMan bin assignment (MapMan store resource 546)
Identifier: 1.1.8.1.2.3
Parent bin: Photosynthesis > photophosphorylation > chlororespiration > NADH dehydrogenase-like (NDH) complex > subcomplex A

Genes assigned to this bin (1):
- yp_009380133.1
